# Cell cycle organisation > cytokinesis > phragmoplast microtubule organization > microtubule-based motor protein (Kinesin-10)

Organism: Triticum aestivum
Source: MapMan bin assignment (PLAZA 5.0)

Genes assigned to this bin (4):
- LOC123128909 (kinesin-like protein KIN-10A)
- LOC123139498 (kinesin-like protein KIN-10A)
- LOC123142122 (kinesin-like protein KIN-10A)
- LOC123146065 (kinesin-like protein KIN-10A)

Identifier: 13.4.3.4
Parent bin: Cell cycle organisation > cytokinesis > phragmoplast microtubule organization
